Pathway: Alanine, aspartate and glutamate metabolism - Pseudolactococcus raffinolactis
KEGG pathway lrn00250
Organism: Pseudolactococcus raffinolactis (Prokaryotes > Bacteria > Bacilli > Pseudolactococcus)
Genes are placed on KEGG's reference pathway by orthology. The organism may not use every step.
Class: Metabolism > Amino acid metabolism

## GABA (gamma-Aminobutyrate) shunt (module M00027, partly present)
1. L-Glutamate => 4-Aminobutanoate. L-Glutamate <=> 4-Aminobutanoate + CO2 (R00261, EC 4.1.1.15). Catalysed by glutamate decarboxylase: CMV25_02700.
2. 4-Aminobutanoate <=> Succinate semialdehyde. 4-Aminobutanoate + 2-Oxoglutarate <=> Succinate semialdehyde + L-Glutamate (R01648, EC 2.6.1.19). Catalysed by 4-aminobutyrate aminotransferase: CMV25_03405.
3. Succinate semialdehyde => Succinate. Reaction R00713 or R00714. No gene is listed for this step.

## Further reactions
* L-Glutamate <=> Ammonia + 2-Oxoglutarate. L-Glutamate + NADP+ + H2O <=> 2-Oxoglutarate + Ammonia + NADPH + H+ (R00248, EC 1.4.1.13, 1.4.1.4). Catalysed by glutamate dehydrogenase (NADP+): CMV25_00595; glutamate synthase (NADPH) large chain: CMV25_01035; glutamate synthase (NADPH) small chain: CMV25_01030.
* L-Glutamine + 2-Oxoglutarate => L-Glutamate. 2 L-Glutamate + NADP+ <=> L-Glutamine + 2-Oxoglutarate + NADPH + H+ (R00114, EC 1.4.1.13). Catalysed by glutamate synthase (NADPH) large chain: CMV25_01035; glutamate synthase (NADPH) small chain: CMV25_01030.
* L-Glutamate => L-Glutamine. ATP + L-Glutamate + Ammonia <=> ADP + Orthophosphate + L-Glutamine (R00253, EC 6.3.1.2). Catalysed by glutamine synthetase: CMV25_03640, glnA (CMV25_03645).
* L-Glutamine => Ammonia + L-Glutamate. L-Glutamine + H2O <=> L-Glutamate + Ammonia (R00256, EC 6.3.5.5). Catalysed by carbamoyl-phosphate synthase large subunit: CMV25_09280; carbamoyl-phosphate synthase small subunit: CMV25_09275.
* L-Glutamine => Carbamoyl phosphate. 2 ATP + L-Glutamine + HCO3- + H2O <=> 2 ADP + Orthophosphate + L-Glutamate + Carbamoyl phosphate (R00575, EC 6.3.5.5). Catalysed by carbamoyl-phosphate synthase large subunit: CMV25_09280; carbamoyl-phosphate synthase small subunit: CMV25_09275.
* L-Glutamine => D-Glucosamine 6-phosphate. L-Glutamine + D-Fructose 6-phosphate <=> L-Glutamate + D-Glucosamine 6-phosphate (R00768, EC 2.6.1.16). Catalysed by glutamine---fructose-6-phosphate transaminase (isomerizing): glmS (CMV25_10285).
* L-Glutamine => 5-Phosphoribosylamine. 5-Phosphoribosylamine + Diphosphate + L-Glutamate <=> L-Glutamine + 5-Phospho-alpha-D-ribose 1-diphosphate + H2O (R01072, EC 2.4.2.14). Catalysed by amidophosphoribosyltransferase: CMV25_00635.
* L-Alanine <=> Pyruvate. L-Alanine + 2-Oxoglutarate <=> Pyruvate + L-Glutamate (R00258, EC 2.6.1.2). Catalysed by alanine-synthesizing transaminase: CMV25_06685.
* L-Aspartate => Oxaloacetate. L-Aspartate + H2O + Oxygen <=> Oxaloacetate + Ammonia + Hydrogen peroxide (R00357, EC 1.4.3.16). Catalysed by L-aspartate oxidase: nadB (CMV25_00165).
* L-Asparagine => 2-Oxosuccinamate. L-Asparagine + 2-Oxo acid <=> 2-Oxosuccinamate + L-Amino acid (R01346, EC 2.6.1.14). Catalysed by asparagine---oxo-acid transaminase: CMV25_08170.
* L-Aspartate => N6-(1,2-Dicarboxyethyl)-AMP. GTP + IMP + L-Aspartate <=> GDP + Orthophosphate + N6-(1,2-Dicarboxyethyl)-AMP (R01135, EC 6.3.4.4). Catalysed by adenylosuccinate synthase: CMV25_06270.
* N6-(1,2-Dicarboxyethyl)-AMP => Fumarate. N6-(1,2-Dicarboxyethyl)-AMP <=> Fumarate + AMP (R01083, EC 4.3.2.2). Catalysed by adenylosuccinate lyase: CMV25_00420.
* L-Aspartate => N-Carbamoyl-L-aspartate. Carbamoyl phosphate + L-Aspartate <=> Orthophosphate + N-Carbamoyl-L-aspartate (R01397, EC 2.1.3.2). Catalysed by aspartate carbamoyltransferase catalytic subunit: CMV25_09270.
* L-Aspartate => N-(L-Arginino)succinate. ATP + L-Citrulline + L-Aspartate <=> AMP + Diphosphate + N-(L-Arginino)succinate (R01954, EC 6.3.4.5). Catalysed by argininosuccinate synthase: CMV25_06630.
* N-(L-Arginino)succinate => Fumarate. N-(L-Arginino)succinate <=> Fumarate + L-Arginine (R01086, EC 4.3.2.1). Catalysed by argininosuccinate lyase: argH (CMV25_06635).

## Compounds on the reference map, across all species
Ammonia; Pyruvate; L-Glutamate; 2-Oxoglutarate; Oxaloacetate; L-Alanine; Succinate; L-Aspartate; L-Glutamine; Fumarate; L-Asparagine; Citrate; Carbamoyl phosphate; Succinate semialdehyde; 4-Aminobutanoate; D-Glucosamine 6-phosphate; D-Aspartate; N-Carbamoyl-L-aspartate; 2-Oxoglutaramate; N-Acetyl-L-aspartate; 2-Oxosuccinamate; 5-Phosphoribosylamine; N-(L-Arginino)succinate; N6-(1,2-Dicarboxyethyl)-AMP; (S)-1-Pyrroline-5-carboxylate; N-Acetylaspartylglutamate; beta-Citryl-L-glutamate; N-Acetylaspartylglutamylglutamate

## Related pathways
* Glycolysis / Gluconeogenesis; Citrate cycle (TCA cycle); Arginine biosynthesis; Purine metabolism; Pyrimidine metabolism; Glycine, serine and threonine metabolism; Monobactam biosynthesis; Lysine biosynthesis; Arginine and proline metabolism; Histidine metabolism; beta-Alanine metabolism; D-Amino acid metabolism; Glutathione metabolism; Amino sugar and nucleotide sugar metabolism; Pyruvate metabolism; Glyoxylate and dicarboxylate metabolism; Butanoate metabolism; C5-Branched dibasic acid metabolism; Nicotinate and nicotinamide metabolism; Pantothenate and CoA biosynthesis; Nitrogen metabolism
